S-adenosylmethioninamine biosynthesis in Haliaeetus albicilla

Class: Amine and polyamine biosynthesis. Proteins placed by automatic annotation (unreviewed entries).

Sub-pathway: S-adenosylmethioninamine from S-adenosyl-L-methionine
Step 1 of 1: adenosylmethionine decarboxylase (EC 4.1.1.50). Genes: Amd1 (HALALB_R13336, A0A091PU66)
  S-adenosyl-L-methionine + H(+) = S-adenosyl 3-(methylsulfanyl)propylamine + CO2 [RHEA:15981]
